A KEGG organism pathway
Organism: Helicoverpa zea (corn earworm) (Eukaryotes > Animals > Insects > Lepidoptera)
Genes are placed on KEGG's reference pathway by orthology. The organism may not use every step.

## Interactions and regulation (reference wiring, genes placed by orthology)
* Key: -> activation, -| inhibition, => induced expression, =| repressed expression, --- binding, -+- dissociation, ..> indirect effect, -/- lost interaction, ... state change.
* EcR/USP => Dronc; Eip74EF; br; Eip93F
* Eip93F => Apaf-1; Dronc; Drice/124631464 [CASP7]
* br => Dronc; Drice/124631464 [CASP7]
* Eip74EF => Drice/124631464 [CASP7]
* 124645966 [BUFFY] -| Drp1
* 124645966 [BUFFY] -| Apaf-1 (indirect effect)
* Apaf-1 -> Dronc
* Dronc -> Drice/124631464 [CASP7]
* Drice/124631464 [CASP7] -| bic; 124633294 [LMNB]; eIF5; Parp1
* 124641050 [EIF2AK3] -> crc
* Dredd -> Drice/124631464 [CASP7]
* Egfr -> Ras85D
* Ras85D -> raf
* raf -> rl
* Traf4 -> Ask1
* Ask1 -> bsk (indirect effect)
* bsk -> Jra; kay (phosphorylation)
* wgn -> Traf6
* Traf6 -> the complex of Tab2 + Tak1
* Tak1 -> hep (phosphorylation)
* hep -> bsk (phosphorylation)

## Genes
* EcR (124631107): ecdysone receptor isoform X1 [K14034]
* USP (124645660): protein ultraspiracle homolog isoform X1 [K14030]
* Dronc (124630861): caspase Dronc [K20009; EC 3.4.22.-]
* Eip74EF (124638818): ecdysone-induced protein 74EF isoform X1 [K09428]
* br (124637411): broad-complex core protein isoforms 1/2/3/4/5 isoform X1 [K02174]
* Eip93F (124641893): mushroom body large-type Kenyon cell-specific protein 1 isoform X1 [K20015]
* Drice (124631352): caspase-1 [K04397; EC 3.4.22.60]
* 124631464: caspase-1-like [K04397; EC 3.4.22.60]
* Apaf-1 (124633774): apoptotic protease-activating factor 1-like [K02084]
* 124645966: bcl-2-related ovarian killer protein homolog A-like [K20017]
* Drp1 (124632582): dynamin-1-like protein isoform X1 [K17065; EC 3.6.5.5]
* Marf (124631016): transmembrane GTPase Marf [K06030; EC 3.6.5.-]
* 124638932: cytochrome c-2 [K08738]
* 124640975: cytochrome c-like [K08738]
* 124642111: translocator protein-like isoform X1 [K05770]
* 124642112: translocator protein-like [K05770]
* 124635806: apoptosis-inducing factor 1, mitochondrial-like isoform X1 [K04727; EC 1.-.-.-]
* aif (124635927): apoptosis-inducing factor 1, mitochondrial-like isoform X1 [K04727; EC 1.-.-.-]
* Miro (124631344): mitochondrial Rho GTPase isoform X1 [K07870; EC 3.6.5.-]
* Bruce (124640340): baculoviral IAP repeat-containing protein 6 isoform X1 [K10586; EC 2.3.2.23]
* Prx4 (124631924): peroxiredoxin [K03386; EC 1.11.1.24]
* 124641050: eukaryotic translation initiation factor 2-alpha kinase-like [K08860; EC 2.7.11.1]
* crc (124635254): activating transcription factor of chaperone isoform X1 [K04374]
* HtrA2 (124641857): serine protease HTRA2, mitochondrial-like [K08669; EC 3.4.21.108]
* Dredd (124631255): caspase-8-like [K04398; EC 3.4.22.61]
* bic (124641921): transcription factor BTF3 homolog 4-like [K01527]
* eIF5 (124636218): eukaryotic translation initiation factor 5 isoform X1 [K03262]
* 124633294: lamin-C [K07611]
* Parp1 (124630448): poly [ADP-ribose] polymerase [K24070; EC 2.4.2.30]
* Egfr (124644860): epidermal growth factor receptor isoform X1 [K04361; EC 2.7.10.1]
* Ras85D (124637035): LOW QUALITY PROTEIN: GTPase HRas-like [K07827]
* raf (124635954): raf homolog serine/threonine-protein kinase Raf isoform X1 [K04365; EC 2.7.11.1]
* rl (124630960): mitogen-activated protein kinase 1 [K04371; EC 2.7.11.24]
* hpo (124631471): serine/threonine-protein kinase 4 isoform X1 [K04412]
* sav (124639964): protein salvador homolog 1 isoform X1 [K16686]
* wts (124634654): serine/threonine-protein kinase Warts-like [K08791; EC 2.7.11.1]
* Traf4 (124631009): TNF receptor-associated factor 4 isoform X1 [K09848]
* Ask1 (124629717): mitogen-activated protein kinase kinase kinase 15 [K04426; EC 2.7.11.25]
* wgn (124632316): tumor necrosis factor receptor superfamily member wengen isoform X1 [K16679]
* Traf6 (124632749): TNF receptor-associated factor 6 [K03175; EC 2.3.2.27]
* Tak1 (124638787): mitogen-activated protein kinase kinase kinase 7 [K04427; EC 2.7.11.25]
* Tab2 (124639031): uncharacterized protein LOC124639031 isoform X1 [K04404]
* hep (124640100): dual specificity mitogen-activated protein kinase kinase 7-like isoform X1 [K04431; EC 2.7.12.2]
* bsk (124638744): stress-activated protein kinase JNK isoform X1 [K04440; EC 2.7.11.24]
* Jra (124638169): transcription factor JunD [K04448]
* kay (124639930): transcription factor kayak isoform X1 [K09031]
* tefu (124645595): serine-protein kinase ATM [K04728; EC 2.7.11.1]
* mei-41 (124633253): serine/threonine-protein kinase ATR-like [K06640; EC 2.7.11.1]

The pathway described above: Apoptosis - fly - Helicoverpa zea (corn earworm)
KEGG pathway hze04214
Class: Cellular Processes > Cell growth and death

Apoptosis, or programmed cell death, is a critical factor in homeostasis in all multicellular organisms, playing a crucial role in removing excess unwanted cells without stimulation of an immune response. Caspases are the central components of the apoptotic response. In Drosophila, Dark promotes activation of the initiator caspase Dronc. Drosophila inhibitor of apoptosis protein 1 (DIAP1) inhibits Dronc and the effector caspases Drice and Dcp-1. RHG family proteins such as Rpr, Hid, Grim, Sickle, and Jafrac-2 promote cell death, in part by disrupting DIAP1's ability to inhibit caspase activity. Proapoptotic proteins such as caspases and RHG proteins are regulated through multiple pathways. The Drosophila steroid hormone ecdysone mediates cell death by controling the up-regulation of a number of proapoptotic genes. Cytotoxic stress such as DNA damage can activate P53, which in turn induces the expression of RHG genes. Eiger can initiate cell death through an IAP-sensitive cell death pathway via JNK signaling. Hid, a member of the RHG family, is negatively regulated by the epidermal growth factor (EGF) receptor-dependent survival signaling and positively regulated by the tumor suppressors Hippo, Salvador, and Warts.
